Organism: Zoysia japonica ssp. nagirizaki
Source: MapMan bin assignment (PLAZA 5.0)

Genes assigned to this bin (4):
Zjn_sc00005.1.g03590.1.am.mkhc, Zjn_sc00034.1.g00630.1.am.mkhc, Zjn_sc00017.1.g06990.1.sm.mkhc, Zjn_sc00011.1.g07200.1.sm.mkhc

MapMan bin: Protein translocation > mitochondrion > inner mitochondrion membrane TIM translocation system > component Pam16
Identifier: 23.2.3.1
Parent bin: Protein translocation > mitochondrion > inner mitochondrion membrane TIM translocation system
